Protein glycosylation in Odocoileus virginianus

Class: Protein modification. Proteins placed by automatic annotation (unreviewed entries).

Member: alpha-1,3-mannosyl-glycoprotein 2-beta-N-acetylglucosaminyltransferase (EC 2.4.1.101). Genes: MGAT1 (A0A6J0YMS0)
  N(4)-(alpha-D-Man-(1->3)-[alpha-D-Man-(1->3)-[alpha-D-Man-(1->6)]-alpha-D-Man-(1->6)]-beta-D-Man-(1->4)-beta-D-GlcNAc-(1->4)-beta-D-GlcNAc)-L-asparaginyl-[protein] (N-glucan mannose isomer 5A1,2) + UDP-N-acetyl-alpha-D-glucosamine = N(4)-{beta-D-GlcNAc-(1->2)-alpha-D-Man-(1->3)-[alpha-D-Man-(1->3)-[alpha-D-Man-(1->6)]-alpha-D-Man-(1->6)]-beta-D-Man-(1->4)-beta-D-GlcNAc-(1->4)-beta-D-GlcNAc}-L-asparaginyl-[protein] + UDP + H(+) [RHEA:11456]
Member: alpha-1,6-mannosyl-glycoprotein 2-beta-N-acetylglucosaminyltransferase (EC 2.4.1.143). Genes: MGAT2 (A0A6J0YYK2)
  an N(4)-{beta-D-GlcNAc-(1->2)-alpha-D-Man-(1->3)-[alpha-D-Man-(1->6)]-beta-D-Man-(1->4)-beta-D-GlcNAc-(1->4)-beta-D-GlcNAc}-L-asparaginyl-[protein] + UDP-N-acetyl-alpha-D-glucosamine = N(4)-{beta-D-GlcNAc-(1->2)-alpha-D-Man-(1->3)-[beta-D-GlcNAc-(1->2)-alpha-D-Man-(1->6)]-beta-D-Man-(1->4)-beta-D-GlcNAc-(1->4)-beta-D-GlcNAc}-L-asparaginyl-[protein] + UDP + H(+) [RHEA:12941]
Member: glycoprotein 6-alpha-L-fucosyltransferase (EC 2.4.1.68). Genes: FUT8 (A0A6J0VT11)
  N(4)-{beta-D-GlcNAc-(1->2)-alpha-D-Man-(1->3)-[beta-D-GlcNAc-(1->2)-alpha-D-Man-(1->6)]-beta-D-Man-(1->4)-beta-D-GlcNAc-(1->4)-beta-D-GlcNAc}-L-asparaginyl-[protein] + GDP-beta-L-fucose = an N(4)-{beta-D-GlcNAc-(1->2)-alpha-D-Man-(1->3)-[beta-D-GlcNAc-(1->2)-alpha-D-Man-(1->6)]-beta-D-Man-(1->4)-beta-D-GlcNAc-(1->4)-[alpha-L-Fuc-(1->6)]-beta-D-GlcNAc}-L-asparaginyl-[protein] + GDP + H(+) [RHEA:12985]
Member: UDP-N-acetylglucosamine--dolichyl-phosphate N-acetylglucosaminephosphotransferase (EC 2.7.8.15). Genes: DPAGT1 (A0A6J0VQZ2)
  a di-trans,poly-cis-dolichyl phosphate + UDP-N-acetyl-alpha-D-glucosamine = an N-acetyl-alpha-D-glucosaminyl-diphospho-di-trans,poly-cis-dolichol + UMP [RHEA:13289]
Member: dolichyldiphosphatase (EC 3.6.1.43). Genes: DOLPP1 (A0A6J0VZV3)
  a di-trans,poly-cis-dolichyl diphosphate + H2O = a di-trans,poly-cis-dolichyl phosphate + phosphate + H(+) [RHEA:14385]
Member: N-acetylgalactosaminide beta-1,3-galactosyltransferase (EC 2.4.1.122). Genes: C1GALT1 (A0A6J0XZ81)
  an N-acetyl-alpha-D-galactosaminyl derivative + UDP-alpha-D-galactose = a beta-D-galactosyl-(1->3)-N-acetyl-alpha-D-galactosaminyl derivative + UDP + H(+) [RHEA:15621]
  a 3-O-[N-acetyl-alpha-D-galactosaminyl]-L-threonyl-[protein] + UDP-alpha-D-galactose = a 3-O-[beta-D-galactosyl-(1->3)-N-acetyl-alpha-D-galactosaminyl]-L-threonyl-[protein] + UDP + H(+) [RHEA:56196]
  a 3-O-[N-acetyl-alpha-D-galactosaminyl]-L-seryl-[protein] + UDP-alpha-D-galactose = a 3-O-[beta-D-galactosyl-(1->3)-N-acetyl-alpha-D-galactosaminyl]-L-seryl-[protein] + UDP + H(+) [RHEA:56200]
Member: dolichyl-phosphate-mannose--protein mannosyltransferase (EC 2.4.1.109). Genes: POMT1 (A0A6J0W5R2)
  a di-trans,poly-cis-dolichyl beta-D-mannosyl phosphate + L-seryl-[protein] = 3-O-(alpha-D-mannosyl)-L-seryl-[protein] + a di-trans,poly-cis-dolichyl phosphate + H(+) [RHEA:17377]
  a di-trans,poly-cis-dolichyl beta-D-mannosyl phosphate + L-threonyl-[protein] = 3-O-(alpha-D-mannosyl)-L-threonyl-[protein] + a di-trans,poly-cis-dolichyl phosphate + H(+) [RHEA:53396]
Member: N-acetyllactosamine synthase (EC 2.4.1.90); beta-N-acetylglucosaminylglycopeptide beta-1,4-galactosyltransferase (EC 2.4.1.38). Genes: B4GALT4 (A0A6J0XDP9)
  N-acetyl-D-glucosamine + UDP-alpha-D-galactose = beta-D-galactosyl-(1->4)-N-acetyl-D-glucosamine + UDP + H(+) [RHEA:17745]
  an N-acetyl-beta-D-glucosaminyl derivative + UDP-alpha-D-galactose = a beta-D-galactosyl-(1->4)-N-acetyl-beta-D-glucosaminyl derivative + UDP + H(+) [RHEA:22932]
  a neolactoside IV(3)-beta-GlcNAc-nLc4Cer + UDP-alpha-D-galactose = a neolactoside nLc6Cer + UDP + H(+) [RHEA:62548]
  a beta-D-glucosylceramide + UDP-alpha-D-galactose = a beta-D-galactosyl-(1->4)-beta-D-glucosyl-(1<->1)-ceramide + UDP + H(+) [RHEA:62552]
Member: N-acetylglucosaminyl-proteoglycan 4-beta-glucuronosyltransferase (EC 2.4.1.225). Genes: EXT1 (A0A6J0X471)
  3-O-{alpha-D-GlcNAc-[(1->4)-beta-D-GlcA-(1->4)-alpha-D-GlcNAc](n)-(1->4)-beta-D-GlcA-(1->3)-beta-D-Gal-(1->3)-beta-D-Gal-(1->4)-beta-D-Xyl}-L-seryl-[protein] + UDP-alpha-D-glucuronate = 3-O-{[(1->4)-beta-D-GlcA-(1->4)-alpha-D-GlcNAc](n+1)-(1->4)-beta-D-GlcA-(1->3)-beta-D-Gal-(1->3)-beta-D-Gal-(1->4)-beta-D-Xyl}-L-seryl-[protein] + UDP + H(+) [RHEA:20908]
Member: dolichyl-phosphate beta-D-mannosyltransferase (EC 2.4.1.83). Genes: DPM1 (A0A6J0X653)
  a di-trans,poly-cis-dolichyl phosphate + GDP-alpha-D-mannose = a di-trans,poly-cis-dolichyl beta-D-mannosyl phosphate + GDP [RHEA:21184]
Member: dolichyl-diphosphooligosaccharide--protein glycotransferase (EC 2.4.99.18). Genes: STT3A (A0A6J0W6N2)
  a di-trans,poly-cis-dolichyl diphosphooligosaccharide + L-asparaginyl-[protein] = N(4)-(oligosaccharide-(1->4)-N-acetyl-beta-D-glucosaminyl-(1->4)-N-acetyl-beta-D-glucosaminyl)-L-asparaginyl-[protein] + a di-trans,poly-cis-dolichyl diphosphate + H(+) [RHEA:22980]
Member: galactosylgalactosylxylosylprotein 3-beta-glucuronosyltransferase (EC 2.4.1.135). Genes: B3GAT2 (A0A6J0XU45), B3GAT3 (A0A6J0Y0R5)
  3-O-(beta-D-galactosyl-(1->3)-beta-D-galactosyl-(1->4)-beta-D-xylosyl)-L-seryl-[protein] + UDP-alpha-D-glucuronate = 3-O-(beta-D-GlcA-(1->3)-beta-D-Gal-(1->3)-beta-D-Gal-(1->4)-beta-D-Xyl)-L-seryl-[protein] + UDP + H(+) [RHEA:24168]
Member: GDP-Man:Man3GlcNAc2-PP-dolichol alpha-1,2-mannosyltransferase (EC 2.4.1.131). Genes: ALG11 (A0A6J0XZA8)
  an alpha-D-Man-(1->3)-[alpha-D-Man-(1->6)]-beta-D-Man-(1->4)-beta-D-GlcNAc-(1->4)-alpha-D-GlcNAc-diphospho-di-trans,poly-cis-dolichol + 2 GDP-alpha-D-mannose = an alpha-D-Man-(1->2)-alpha-D-Man-(1->2)-alpha-D-Man-(1->3)-[alpha-D-Man-(1->6)]-beta-D-Man-(1->4)-beta-D-GlcNAc-(1->4)-alpha-D-GlcNAc-diphospho-di-trans,poly-cis-dolichol + 2 GDP + 2 H(+) [RHEA:29523]
Member: dolichyl-P-Man:Man7GlcNAc2-PP-dolichol alpha-1,6-mannosyltransferase (EC 2.4.1.260). Genes: ALG12 (A0A6J0WJ04)
  an alpha-D-Man-(1->2)-alpha-D-Man-(1->2)-alpha-D-Man-(1->3)-[alpha-D-Man-(1->2)-alpha-D-Man-(1->3)-alpha-D-Man-(1->6)]-beta-D-Man-(1->4)-beta-D-GlcNAc-(1->4)-alpha-D-GlcNAc-diphospho-di-trans,poly-cis-dolichol + a di-trans,poly-cis-dolichyl beta-D-mannosyl phosphate = an alpha-D-Man-(1->2)-alpha-D-Man-(1->2)-alpha-D-Man-(1->3)-[alpha-D-Man-(1->2)-alpha-D-Man-(1->3)-[alpha-D-Man-(1->6)]-alpha-D-Man-(1->6)]-beta-D-Man-(1->4)-beta-D-GlcNAc-(1->4)-alpha-D-GlcNAc-diphospho-di-trans,poly-cis-dolichol + a di-trans,poly-cis-dolichyl phosphate + H(+) [RHEA:29535]
Member: dolichyl-P-Glc:Man9GlcNAc2-PP-dolichol alpha-1,3-glucosyltransferase (EC 2.4.1.267). Genes: ALG6 (A0A6J0WU75)
  an alpha-D-Man-(1->2)-alpha-D-Man-(1->2)-alpha-D-Man-(1->3)-[alpha-D-Man-(1->2)-alpha-D-Man-(1->3)-[alpha-D-Man-(1->2)-alpha-D-Man-(1->6)]-alpha-D-Man-(1->6)]-beta-D-Man-(1->4)-beta-D-GlcNAc-(1->4)-alpha-D-GlcNAc-diphospho-di-trans,poly-cis-dolichol + a di-trans,poly-cis-dolichyl beta-D-glucosyl phosphate = an alpha-D-Glc-(1->3)-alpha-D-Man-(1->2)-alpha-D-Man-(1->2)-alpha-D-Man-(1->3)-[alpha-D-Man-(1->2)-alpha-D-Man-(1->3)-[alpha-D-Man-(1->2)-alpha-D-Man-(1->6)]-alpha-D-Man-(1->6)]-beta-D-Man-(1->4)-beta-D-GlcNAc-(1->4)-alpha-D-GlcNAc-diphospho-di-trans,poly-cis-dolichol + a di-trans,poly-cis-dolichyl phosphate + H(+) [RHEA:30635]
Member: protein O-mannose beta-1,4-N-acetylglucosaminyltransferase (EC 2.4.1.312). Genes: POMGNT2 (A0A6J0VS92)
  3-O-(alpha-D-mannosyl)-L-threonyl-[protein] + UDP-N-acetyl-alpha-D-glucosamine = 3-O-(N-acetyl-beta-D-glucosaminyl-(1->4)-alpha-D-mannosyl)-L-threonyl-[protein] + UDP + H(+) [RHEA:37663]
Member. Genes: B4GAT1 (A0A6J0YK06)
  3-O-[beta-D-Xyl-(1->4)-Rib-ol-P-Rib-ol-P-3-beta-D-GalNAc-(1->3)-beta-D-GlcNAc-(1->4)-(O-6-P-alpha-D-Man)]-Thr-[protein] + UDP-alpha-D-glucuronate = 3-O-[beta-D-GlcA-(1->3)-beta-D-Xyl-(1->4)-Rib-ol-P-Rib-ol-P-3-beta-D-GalNAc-(1->3)-beta-D-GlcNAc-(1->4)-(O-6-P-alpha-D-Man)]-Thr-[protein] + UDP + H(+) [RHEA:46860]
Member. Genes: LOC110133766 (A0A6J0X106)
  a ganglioside GM1 + GDP-beta-L-fucose = a ganglioside Fuc-GM1 + GDP + H(+) [RHEA:48292]
Member: type 2 galactoside alpha-(1,2)-fucosyltransferase (EC 2.4.1.344); type 1 galactoside alpha-(1,2)-fucosyltransferase (EC 2.4.1.69). Genes: FUT1 (A0A6J0X342)
  a ganglioside GM1 + GDP-beta-L-fucose = a ganglioside Fuc-GM1 + GDP + H(+) [RHEA:48292]
  a ganglioside GA1 + GDP-beta-L-fucose = a ganglioside Fuc-GA1 + GDP + H(+) [RHEA:48320]
  beta-D-galactosyl-(1->3)-N-acetyl-D-galactosamine + GDP-beta-L-fucose = alpha-L-fucosyl-(1->2)-beta-D-galactosyl-(1->3)-N-acetyl-D-galactosamine + GDP + H(+) [RHEA:62964]
  a neolactoside nLc4Cer(d18:1(4E)) + GDP-beta-L-fucose = a neolactoside IV(2)-alpha-Fuc-nLc4Cer(d18:1(4E)) + GDP + H(+) [RHEA:48304]
  a beta-D-galactosyl-(1->4)-N-acetyl-beta-D-glucosaminyl derivative + GDP-beta-L-fucose = an alpha-L-Fuc-(1->2)-beta-D-Gal-(1->4)-beta-D-GlcNAc derivative + GDP + H(+) [RHEA:50668]
  a beta-D-Gal-(1->3)-beta-D-GlcNAc-(1->3)-beta-D-Gal-(1->4)-beta-D-Glc-(1<->1')-Cer(d18:1(4E)) + GDP-beta-L-fucose = alpha-L-fucosyl-(1->2)- beta-D-galactosyl-(1->3)-N-acetyl-beta-D-glucosaminyl-(1->3)-beta-D-galactosyl-(1->4)-beta-D-glucosyl-(1<->1')-N-acylsphing-4-enine + GDP + H(+) [RHEA:32175]
Member: polypeptide N-acetylgalactosaminyltransferase (EC 2.4.1.41). Genes: GALNT4 (A0A6J0WPV8), GALNT16 (A0A6J0X906), GALNT7 (A0A6J0XXH8), GALNT2 (A0A6J0Y457), GALNT9 (A0A6J0YHV7)
  L-threonyl-[protein] + UDP-N-acetyl-alpha-D-galactosamine = a 3-O-[N-acetyl-alpha-D-galactosaminyl]-L-threonyl-[protein] + UDP + H(+) [RHEA:52424]
  L-seryl-[protein] + UDP-N-acetyl-alpha-D-galactosamine = a 3-O-[N-acetyl-alpha-D-galactosaminyl]-L-seryl-[protein] + UDP + H(+) [RHEA:23956]
Member: dolichyl-phosphate-mannose--protein mannosyltransferase (EC 2.4.1.109). Genes: POMT1 (A0A6J0W0P6), POMT2 (A0A6J0YF45)
  a di-trans,poly-cis-dolichyl beta-D-mannosyl phosphate + L-threonyl-[protein] = 3-O-(alpha-D-mannosyl)-L-threonyl-[protein] + a di-trans,poly-cis-dolichyl phosphate + H(+) [RHEA:53396]
  a di-trans,poly-cis-dolichyl beta-D-mannosyl phosphate + L-seryl-[protein] = 3-O-(alpha-D-mannosyl)-L-seryl-[protein] + a di-trans,poly-cis-dolichyl phosphate + H(+) [RHEA:17377]
Member. Genes: POMGNT1 (A0A6J0WA46)
  3-O-(alpha-D-mannosyl)-L-threonyl-[protein] + UDP-N-acetyl-alpha-D-glucosamine = 3-O-(N-acetyl-beta-D-glucosaminyl-(1->2)-alpha-D-mannosyl)-L-threonyl-[protein] + UDP + H(+) [RHEA:54128]
Member: 4-galactosyl-N-acetylglucosaminide 3-alpha-L-fucosyltransferase (EC 2.4.1.152); 3-galactosyl-N-acetylglucosaminide 4-alpha-L-fucosyltransferase (EC 2.4.1.65). Genes: LOC110131238 (A0A6J0WNI9)
  an N-acetyl-alpha-neuraminyl-(2->3)-beta-D-galactosyl-(1->4)-N-acetyl-beta-D-glucosaminyl derivative + GDP-beta-L-fucose = an alpha-Neu5Ac-(2->3)-beta-D-Gal-(1->4)-[alpha-L-Fuc-(1->3)]-beta-D-GlcNAc derivative + GDP + H(+) [RHEA:56076]
  a beta-D-galactosyl-(1->4)-N-acetyl-beta-D-glucosaminyl derivative + GDP-beta-L-fucose = a beta-D-galactosyl-(1->4)-[alpha-L-fucosyl-(1->3)]-N-acetyl-beta-D-glucosaminyl derivative + GDP + H(+) [RHEA:14257]
  an alpha-Neu5Ac-(2->3)-beta-D-Gal-(1->4)-beta-D-GlcNAc-(1->3)-beta-D-Gal-(1->4)-[alpha-L-Fuc-(1->3)]-beta-D-GlcNAc derivative + GDP-beta-L-fucose = an alpha-Neu5Ac-(2->3)-beta-D-Gal-(1->4)-[alpha-L-Fuc-(1->3)]-beta-D-GlcNAc-(1->3)-beta-D-Gal-(1->4)-[alpha-L-Fuc-(1->3)]-beta-D-GlcNAc derivative + GDP + H(+) [RHEA:52864]
  beta-D-galactosyl-(1->4)-N-acetyl-D-glucosamine + GDP-beta-L-fucose = beta-D-galactosyl-(1->4)-[alpha-L-fucosyl-(1->3)]-N-acetyl-D-glucosamine + GDP + H(+) [RHEA:62824]
  a beta-D-galactosyl-(1->3)-N-acetyl-beta-D-glucosaminyl derivative + GDP-beta-L-fucose = a beta-D-galactosyl-(1->3)-[alpha-L-fucosyl-(1->4)]-N-acetyl-beta-D-glucosaminyl derivative + GDP + H(+) [RHEA:23628]
  an alpha-Neu5Ac-(2->3)-beta-D-Gal-(1->3)-D-GlcNAc derivative + GDP-beta-L-fucose = an alpha-Neu5Ac-(2->3)-beta-D-Gal-(1->3)-[alpha-L-Fuc-(1->4)]-beta-D-GlcNAc derivative + GDP + H(+) [RHEA:62904]
Member: EGF-domain serine glucosyltransferase (EC 2.4.1.376); EGF-domain serine xylosyltransferase (EC 2.4.2.63). Genes: POGLUT2 (A0A6J0WL85)
  L-seryl-[EGF-like domain protein] + UDP-alpha-D-glucose = 3-O-(beta-D-glucosyl)-L-seryl-[EGF-like domain protein] + UDP + H(+) [RHEA:58116]
  L-seryl-[EGF-like domain protein] + UDP-alpha-D-xylose = 3-O-(beta-D-xylosyl)-L-seryl-[EGF-like domain protein] + UDP + H(+) [RHEA:62016]
Member: EGF-domain serine xylosyltransferase (EC 2.4.2.63); EGF-domain serine glucosyltransferase (EC 2.4.1.376). Genes: POGLUT3 (A0A6J0Y5J0)
  L-seryl-[EGF-like domain protein] + UDP-alpha-D-xylose = 3-O-(beta-D-xylosyl)-L-seryl-[EGF-like domain protein] + UDP + H(+) [RHEA:62016]
  L-seryl-[EGF-like domain protein] + UDP-alpha-D-glucose = 3-O-(beta-D-glucosyl)-L-seryl-[EGF-like domain protein] + UDP + H(+) [RHEA:58116]
Member: peptide-O-fucosyltransferase (EC 2.4.1.221). Genes: FUT11 (A0A6J0XNI9), FUT10 (A0A6J0YXL5), POFUT1 (A0A6J0ZD03)
  L-seryl-[protein] + GDP-beta-L-fucose = 3-O-(alpha-L-fucosyl)-L-seryl-[protein] + GDP + H(+) [RHEA:63644]
  L-threonyl-[protein] + GDP-beta-L-fucose = 3-O-(alpha-L-fucosyl)-L-threonyl-[protein] + GDP + H(+) [RHEA:70491]
Member: polyprenal reductase (EC 1.3.1.94); 3-oxo-5alpha-steroid 4-dehydrogenase (NADP(+)) (EC 1.3.1.22). Genes: SRD5A3 (A0A6J0YYP3)
  a di-trans,poly-cis-dolichal + NADP(+) = a di-trans,poly-cis-polyprenal + NADPH + H(+) [RHEA:80727]
  androst-4-ene-3,17-dione + NADPH + H(+) = 5alpha-androstan-3,17-dione + NADP(+) [RHEA:50816]
  17beta-hydroxy-5alpha-androstan-3-one + NADP(+) = testosterone + NADPH + H(+) [RHEA:50820]
  a 3-oxo-5alpha-steroid + NADP(+) = a 3-oxo-Delta(4)-steroid + NADPH + H(+) [RHEA:54384]
Other members. Genes: GALNT17 (A0A6J0VIX1), B4GALT7 (A0A6J0VWM0), DPM2 (A0A6J0W3V7), GALNT14 (A0A6J0W6U3), RPN1 (A0A6J0WID3), POGLUT2 (A0A6J0WIL6), ALG9 (A0A6J0WMB1), MAGT1 (A0A6J0WNB0), TMTC3 (A0A6J0X452), GALNT3 (A0A6J0XC24), POGLUT1 (A0A6J0XC42), RPN2 (A0A6J0XD54), GALNT6 (A0A6J0XGX8), OSTC (A0A6J0XM90), GALNT7 (A0A6J0XXP2), TMTC4 (A0A6J0XY93), B4GALT1 (A0A6J0XYN2), POGLUT3 (A0A6J0Y681), B4GALT6 (A0A6J0Y7U1), DAD1 (A0A6J0YI21), B4GALT5 (A0A6J0YL15), GALNT5 (A0A6J0YWZ3), DDOST (A0A6J0Z0M6), DPM3 (A0A6J0Z4A5), ALG8 (A0A6J0Z9K3), TUSC3 (A0A6J0ZDA7)
